Glycolysis in Stackebrandtia endophytica

Class: Carbohydrate degradation. Proteins placed by automatic annotation (unreviewed entries).

Sub-pathway: D-glyceraldehyde 3-phosphate and glycerone phosphate from D-glucose
Step 3 of 4: diphosphate--fructose-6-phosphate 1-phosphotransferase (EC 2.7.1.90). Genes: pfp (FB566_4686, A0A543B2M0)
  beta-D-fructose 6-phosphate + diphosphate = beta-D-fructose 1,6-bisphosphate + phosphate + H(+) [RHEA:13613]
Step 4 of 4: fructose-bisphosphate aldolase (EC 4.1.2.13). Genes: FB566_2730 (A0A543AX87)
  beta-D-fructose 1,6-bisphosphate = D-glyceraldehyde 3-phosphate + dihydroxyacetone phosphate [RHEA:14729]

Sub-pathway: D-glyceraldehyde 3-phosphate from glycerone phosphate
Step 1 of 1: triose-phosphate isomerase (EC 5.3.1.1). Genes: tpiA (FB566_5256, A0A543B488)
  D-glyceraldehyde 3-phosphate = dihydroxyacetone phosphate [RHEA:18585]

Sub-pathway: pyruvate from D-glyceraldehyde 3-phosphate
Step 2 of 5: phosphoglycerate kinase (EC 2.7.2.3). Genes: pgk (FB566_5255, A0A543B485)
  (2R)-3-phosphoglycerate + ATP = (2R)-3-phospho-glyceroyl phosphate + ADP [RHEA:14801]
Step 3 of 5: phosphoglycerate mutase (2,3-diphosphoglycerate-dependent) (EC 5.4.2.11); phosphoglycerate mutase (2,3-diphosphoglycerate-independent) (EC 5.4.2.12). Genes: gpmA (FB566_3530, A0A543AZD9)
  (2R)-2-phosphoglycerate = (2R)-3-phosphoglycerate [RHEA:15901]
Step 4 of 5: phosphopyruvate hydratase (EC 4.2.1.11). Genes: eno (FB566_1739, A0A543AUI1)
  (2R)-2-phosphoglycerate = phosphoenolpyruvate + H2O [RHEA:10164]
Step 5 of 5: pyruvate kinase (EC 2.7.1.40). Genes: FB566_5155 (A0A543B3Z3)
  pyruvate + ATP = phosphoenolpyruvate + ADP + H(+) [RHEA:18157]
